Vitamins and Cofactor Biosynthesis in Geodermatophilus saharensis DSM 45423
Subsystem of EMBL GEMs Geodermatophilus saharensis DSM 45423, a genome-scale metabolic model of Geodermatophilus saharensis DSM 45423. It holds 3 reactions and 3 genes.
The model file names no subsystems; reactions are grouped by the subsystem or pathway that their identifiers have in BiGG, VMH, KEGG or MetaCyc, so a group may be only a fragment of its pathway.

reaction | equation | compartment | EC | gene rule | PMID
ACPS: Acyl Carrier Protein Synthase | CoA + H2O => 2 H+ + Pantetheine 4'-phosphate + Adenosine 3',5'-bisphosphate | cytosol | 3.6.1.- | WP_089406070.1 | -
MECDPDH4: 2C-methyl-D-erythritol 2,4 cyclodiphosphate dehydratase | 2-C-methyl-D-erythritol 2,4-cyclodiphosphate + H+ + Ferredoxin (reduced form 4:2) => 1-hydroxy-2-methyl-2-(E)-butenyl 4-diphosphate + H2O + Ferredoxin (oxidized form 4:2) | cytosol | - | WP_089402547.1 | -
PPNCL: Phosphopantothenate-cysteine ligase | D-4'-Phosphopantothenate + CTP + L-Cysteine => N-((R)-4-Phosphopantothenoyl)-L-cysteine + CDP + H+ + Phosphate | cytosol | 6.3.2.5 | WP_089404839.1 | -